One subsystem of Gut microbiome atlas model msp_0292, a genome-scale metabolic model of unclassified Lachnospiraceae (metagenomic species pangenome msp_0292): 7 reactions.
The model file names no subsystems; reactions are grouped by the subsystem or pathway that their identifiers have in BiGG, VMH, KEGG or MetaCyc, so a group may be only a fragment of its pathway.

1. L-Phenylalanine:2-oxoglutarate aminotransferase, EC 2.6.1.1, 2.6.1.1, 2.6.1.9, 2.6.1.5, 2.6.1.57, 2.6.1.58, 2.6.1.9
   2-Oxoglutarate + L-Phenylalanine <=> L-Glutamate + Phenylpyruvate  (cytosol)

2. Succinyl-CoA:acetyl-CoA C-acyltransferase, EC 2.3.1.16, 2.3.1.174
   CoA + 3-Oxoadipyl-CoA => Acetyl-CoA + Succinyl-CoA  (cytosol)

3. N-Benzoylglycine amidohydrolase, EC 3.5.1.32
   H2O + Hippurate <=> Glycine + Benzoate  (cytosol)

4. S-Adenosyl-L-methionine:caffeoyl-CoA 3-O-methyltransferase, EC 2.1.1.104
   S-Adenosyl-L-methionine + Caffeoyl-CoA => S-Adenosyl-homocysteine + H+ + Feruloyl-CoA  (cytosol)

5. Phenethylamine:oxygen oxidoreductase (deaminating), EC 1.4.3.21, 1.4.3.4, 1.4.3.6
   H2O + O2 + Phenethylamine => NH3 + H2O2 + alpha-Tolualdehyde  (cytosol)

6. (S)-3-hydroxyacyl-CoA:NAD+ oxidoreductase, EC 1.1.1.35
   NADH + H+ + 3-Oxoadipyl-CoA => NAD + (3S)-3-Hydroxyadipyl-CoA  (cytosol)

7. (3S)-3-hydroxyacyl-CoA hydro-lyase, EC 4.2.1.17
   H2O + 5-Carboxy-2-pentenoyl-CoA => (3S)-3-Hydroxyadipyl-CoA  (cytosol)

Subsystem: Phenylalanine metabolism